FAD biosynthesis in Actinopolyspora mortivallis

Class: Cofactor biosynthesis. Proteins placed by automatic annotation (unreviewed entries).

Sub-pathway: FAD from FMN
Step 1 of 1: FAD synthase (EC 2.7.7.2); riboflavin kinase (EC 2.7.1.26). Genes: CEP50_05860 (A0A2T0GZ99)
  FMN + ATP + H(+) = FAD + diphosphate [RHEA:17237]
  riboflavin + ATP = FMN + ADP + H(+) [RHEA:14357]
